Taurine and hypotaurine metabolism - Aceticella autotrophica
KEGG pathway aaut00430
Organism: Aceticella autotrophica (Prokaryotes > Bacteria > Clostridia > Aceticella)
Projected from a reference pathway through KEGG orthologs, so not all of it need apply to this organism.
Only part of this genome's gene assignments is listed here.
Class: Metabolism > Metabolism of other amino acids

Phosphate acetyltransferase-acetate kinase pathway, acetyl-CoA => acetate (module M00579, complete in this genome)
(1) Acetyl-CoA <=> Acetyl phosphate. Acetyl-CoA + Orthophosphate <=> CoA + Acetyl phosphate (R00230, EC 2.3.1.8). Catalysed by phosphate acetyltransferase: pta (ACETAC_06980).
(2) Acetyl phosphate <=> Acetate. ATP + Acetate <=> ADP + Acetyl phosphate (R00315, EC 2.7.2.1). Catalysed by acetate kinase: ACETAC_06975.

Modules complete in this genome
  Phosphate acetyltransferase-acetate kinase pathway, acetyl-CoA => acetate (M00579)
